A KEGG organism pathway
Organism: Chryseobacterium joostei (Prokaryotes > Bacteria > Bacteroidota > Chryseobacterium)
Projected from a reference pathway through KEGG orthologs, so not all of it need apply to this organism.

Reactions:
- L-Tyrosine <=> 3-(4-Hydroxyphenyl)pyruvate. L-Tyrosine + 2-Oxoglutarate <=> 3-(4-Hydroxyphenyl)pyruvate + L-Glutamate (R00734, EC 2.6.1.1, 2.6.1.9). Catalysed by aspartate aminotransferase: EG359_01410, EG359_03790, EG359_10555; histidinol-phosphate aminotransferase: hisC (EG359_02565).
- Prephenate => 3-(4-Hydroxyphenyl)pyruvate. Prephenate + NAD+ <=> 3-(4-Hydroxyphenyl)pyruvate + CO2 + NADH + H+ (R01728, EC 1.3.1.12). Catalysed by prephenate dehydrogenase: EG359_21180.

The pathway described above: Novobiocin biosynthesis - Chryseobacterium joostei
KEGG pathway cjt00401
Class: Metabolism > Biosynthesis of other secondary metabolites
